Lysine biosynthesis - Fuscovulum ytuae
KEGG pathway fyt00300
Organism: Fuscovulum ytuae (Prokaryotes > Bacteria > Alphaproteobacteria > Fuscovulum)
Projected from a reference pathway through KEGG orthologs, so not all of it need apply to this organism.
Only part of this genome's gene assignments is listed here.
Class: Metabolism > Amino acid metabolism

Lysine biosynthesis, succinyl-DAP pathway, aspartate => lysine (module M00016, complete in this genome)
Step 1: L-Aspartate => 4-Phospho-L-aspartate. ATP + L-Aspartate <=> ADP + 4-Phospho-L-aspartate (R00480, EC 2.7.2.4). Catalysed by aspartate kinase: QF092_07300.
Step 2: 4-Phospho-L-aspartate => L-Aspartate 4-semialdehyde. L-Aspartate 4-semialdehyde + Orthophosphate + NADP+ <=> 4-Phospho-L-aspartate + NADPH + H+ (R02291, EC 1.2.1.11). Catalysed by aspartate-semialdehyde dehydrogenase: QF092_11165.
Step 3: L-Aspartate 4-semialdehyde => (2S,4S)-4-Hydroxy-2,3,4,5-tetrahydrodipicolinate. L-Aspartate 4-semialdehyde + Pyruvate <=> (2S,4S)-4-Hydroxy-2,3,4,5-tetrahydrodipicolinate + H2O (R10147, EC 4.3.3.7). Catalysed by 4-hydroxy-tetrahydrodipicolinate synthase: dapA (QF092_15405).
Step 4: (2S,4S)-4-Hydroxy-2,3,4,5-tetrahydrodipicolinate => 2,3,4,5-Tetrahydrodipicolinate. 2,3,4,5-Tetrahydrodipicolinate + NAD+ + H2O <=> (2S,4S)-4-Hydroxy-2,3,4,5-tetrahydrodipicolinate + NADH + H+ (R04198, EC 1.17.1.8). Catalysed by 4-hydroxy-tetrahydrodipicolinate reductase: dapB (QF092_13920). Alternatively: 2,3,4,5-Tetrahydrodipicolinate + NADP+ + H2O <=> (2S,4S)-4-Hydroxy-2,3,4,5-tetrahydrodipicolinate + NADPH + H+ (R04199, EC 1.17.1.8). Catalysed by 4-hydroxy-tetrahydrodipicolinate reductase: dapB.
Step 5: 2,3,4,5-Tetrahydrodipicolinate => N-Succinyl-2-L-amino-6-oxoheptanedioate. Succinyl-CoA + 2,3,4,5-Tetrahydrodipicolinate + H2O <=> CoA + N-Succinyl-2-L-amino-6-oxoheptanedioate (R04365, EC 2.3.1.117). Catalysed by 2,3,4,5-tetrahydropyridine-2,6-dicarboxylate N-succinyltransferase: dapD (QF092_15295).
Step 6: N-Succinyl-2-L-amino-6-oxoheptanedioate <=> N-Succinyl-LL-2,6-diaminoheptanedioate. N-Succinyl-LL-2,6-diaminoheptanedioate + 2-Oxoglutarate <=> N-Succinyl-2-L-amino-6-oxoheptanedioate + L-Glutamate (R04475, EC 2.6.1.17). Catalysed by acetylornithine/N-succinyldiaminopimelate aminotransferase: QF092_00890.
Step 7: N-Succinyl-LL-2,6-diaminoheptanedioate => LL-2,6-Diaminoheptanedioate. N-Succinyl-LL-2,6-diaminoheptanedioate + H2O <=> Succinate + LL-2,6-Diaminoheptanedioate (R02734, EC 3.5.1.18). Catalysed by succinyl-diaminopimelate desuccinylase: QF092_14410, dapE (QF092_15270).
Step 8: LL-2,6-Diaminoheptanedioate <=> meso-2,6-Diaminoheptanedioate (R02735, EC 5.1.1.7). Catalysed by diaminopimelate epimerase: dapF (QF092_13215).
Step 9: meso-2,6-Diaminoheptanedioate => L-Lysine. meso-2,6-Diaminoheptanedioate <=> L-Lysine + CO2 (R00451, EC 4.1.1.20). Catalysed by diaminopimelate decarboxylase: lysA (QF092_14560).

Further reactions
N6-(L-1,3-Dicarboxypropyl)-L-lysine <=> L-Lysine. N6-(L-1,3-Dicarboxypropyl)-L-lysine + NAD+ + H2O <=> L-Lysine + 2-Oxoglutarate + NADH + H+ (R00715, EC 1.5.1.7). Catalysed by saccharopine dehydrogenase (NAD+, L-lysine forming): QF092_13805.
meso-2,6-Diaminoheptanedioate => UDP-N-acetylmuramoyl-L-alanyl-gamma-D-glutamyl-meso-2,6-diaminopimelate. ATP + UDP-N-acetylmuramoyl-L-alanyl-D-glutamate + meso-2,6-Diaminoheptanedioate <=> ADP + Orthophosphate + UDP-N-acetylmuramoyl-L-alanyl-gamma-D-glutamyl-meso-2,6-diaminopimelate (R02788, EC 6.3.2.13). Catalysed by UDP-N-acetylmuramoyl-L-alanyl-D-glutamate--2,6-diaminopimelate ligase: QF092_07700.
UDP-N-acetylmuramoyl-L-alanyl-gamma-D-glutamyl-meso-2,6-diaminopimelate => UDP-N-acetylmuramoyl-L-alanyl-D-glutamyl-6-carboxy-L-lysyl-D-alanyl-D-alanine. ATP + UDP-N-acetylmuramoyl-L-alanyl-gamma-D-glutamyl-meso-2,6-diaminopimelate + D-Alanyl-D-alanine <=> ADP + Orthophosphate + UDP-N-acetylmuramoyl-L-alanyl-D-glutamyl-6-carboxy-L-lysyl-D-alanyl-D-alanine (R04617, EC 6.3.2.10). Catalysed by UDP-N-acetylmuramoyl-tripeptide--D-alanyl-D-alanine ligase: murF (QF092_07695).
L-Homoserine <=> L-Aspartate 4-semialdehyde. L-Homoserine + NAD+ <=> L-Aspartate 4-semialdehyde + NADH + H+ (R01773, EC 1.1.1.3). Catalysed by homoserine dehydrogenase: QF092_08585.
L-Homoserine <=> L-Aspartate 4-semialdehyde. L-Homoserine + NADP+ <=> L-Aspartate 4-semialdehyde + NADPH + H+ (R01775, EC 1.1.1.3). Catalysed by homoserine dehydrogenase: QF092_08585.

Modules complete in this genome
Lysine biosynthesis, succinyl-DAP pathway, aspartate => lysine (M00016)
